Butanoate metabolism - Comamonas thiooxydans
KEGG pathway ctt00650
Organism: Comamonas thiooxydans (Prokaryotes > Bacteria > Betaproteobacteria > Comamonas)
Derived from the reference map by orthology, which does not show that the pathway is active here.
Class: Metabolism > Carbohydrate metabolism

## GABA (gamma-Aminobutyrate) shunt (module M00027, partly present)
1) L-Glutamate => 4-Aminobutanoate. Reaction R00261. No gene is listed for this step.
2) 4-Aminobutanoate <=> Succinate semialdehyde. 4-Aminobutanoate + 2-Oxoglutarate <=> Succinate semialdehyde + L-Glutamate (R01648, EC 2.6.1.19). Catalysed by 4-aminobutyrate aminotransferase / (S)-3-amino-2-methylpropionate transaminase / 5-aminovalerate transaminase: CtCNB1_0153.
3) Succinate semialdehyde => Succinate. Succinate semialdehyde + NAD+ + H2O <=> Succinate + NADH + H+ (R00713, EC 1.2.1.16). Catalysed by succinate-semialdehyde dehydrogenase / glutarate-semialdehyde dehydrogenase: CtCNB1_0593, CtCNB1_3470. Alternatively: Succinate semialdehyde + NADP+ + H2O <=> Succinate + NADPH + H+ (R00714, EC 1.2.1.16, 1.2.1.79). Catalysed by succinate-semialdehyde dehydrogenase / glutarate-semialdehyde dehydrogenase: CtCNB1_0593, CtCNB1_3470.

## Ketone body biosynthesis, acetyl-CoA => acetoacetate/3-hydroxybutyrate/acetone (module M00088, partly present)
1) Acetyl-CoA <=> Acetoacetyl-CoA. 2 Acetyl-CoA <=> CoA + Acetoacetyl-CoA (R00238, EC 2.3.1.9). Catalysed by acetyl-CoA C-acetyltransferase: CtCNB1_0030, CtCNB1_0487, CtCNB1_1296, CtCNB1_2056, CtCNB1_2351.
2) Acetoacetyl-CoA + Acetyl-CoA => (S)-3-Hydroxy-3-methylglutaryl-CoA. Reaction R01978. No gene is listed for this step.
3) (S)-3-Hydroxy-3-methylglutaryl-CoA => Acetoacetate + Acetyl-CoA. (S)-3-Hydroxy-3-methylglutaryl-CoA <=> Acetyl-CoA + Acetoacetate (R01360, EC 4.1.3.4). Catalysed by hydroxymethylglutaryl-CoA lyase: CtCNB1_0509, CtCNB1_1672, CtCNB1_1781, CtCNB1_3122.
4) Acetoacetate <=> (R)-3-Hydroxybutanoate. (R)-3-Hydroxybutanoate + NAD+ <=> Acetoacetate + NADH + H+ (R01361, EC 1.1.1.30). Catalysed by 3-hydroxybutyrate dehydrogenase: CtCNB1_1975, CtCNB1_3781.
5) From the product of step 3: Acetoacetate => Acetone. Reaction R01366. No gene is listed for this step.

## Further reactions
  Acetoacetate => Acetoacetyl-CoA. ATP + Acetoacetate + CoA <=> AMP + Diphosphate + Acetoacetyl-CoA (R01357, EC 6.2.1.16). Catalysed by acetoacetyl-CoA synthetase: CtCNB1_0087, CtCNB1_1217.
  Succinate <=> Fumarate. Quinone + Succinate <=> Hydroquinone + Fumarate (R02164, EC 1.3.5.1). Catalysed by succinate dehydrogenase flavoprotein subunit: CtCNB1_3392; succinate dehydrogenase iron-sulfur subunit: CtCNB1_3393; succinate dehydrogenase cytochrome b subunit: CtCNB1_3390; succinate dehydrogenase membrane anchor subunit: CtCNB1_3391.
  (R)-Malate <=> Pyruvate. (R)-Malate + NAD+ <=> Pyruvate + CO2 + NADH + H+ (R00215, EC 1.1.1.83). Catalysed by tartrate dehydrogenase/decarboxylase / D-malate dehydrogenase: CtCNB1_3465.
  Pyruvate => (S)-2-Acetolactate. (S)-2-Acetolactate + CO2 <=> 2 Pyruvate (R00226, EC 2.2.1.6). Catalysed by acetolactate synthase I/II/III large subunit: CtCNB1_1658, CtCNB1_4609; acetolactate synthase I/III small subunit: CtCNB1_1659.
  Butanal => Butanoyl-CoA. Butanal + CoA + NAD+ <=> Butanoyl-CoA + NADH + H+ (R01172, EC 1.2.1.10, 1.2.1.87). Catalysed by acetaldehyde/propanal dehydrogenase: CtCNB1_1352, CtCNB1_3148.
  Butanoyl-CoA => Crotonoyl-CoA. Butanoyl-CoA + FAD <=> FADH2 + Crotonoyl-CoA (R01175, EC 1.3.8.1). Catalysed by butyryl-CoA dehydrogenase: CtCNB1_0491.
  Crotonoyl-CoA <=> (S)-3-Hydroxybutanoyl-CoA. (S)-3-Hydroxybutanoyl-CoA <=> Crotonoyl-CoA + H2O (R03026, EC 4.2.1.17). Catalysed by enoyl-CoA hydratase: CtCNB1_1329, CtCNB1_4056; 3-hydroxyacyl-CoA dehydrogenase / enoyl-CoA hydratase / 3-hydroxybutyryl-CoA epimerase: CtCNB1_1297.
  (S)-3-Hydroxybutanoyl-CoA <=> Acetoacetyl-CoA. (S)-3-Hydroxybutanoyl-CoA + NAD+ <=> Acetoacetyl-CoA + NADH + H+ (R01975, EC 1.1.1.35). Catalysed by 3-hydroxyacyl-CoA dehydrogenase / enoyl-CoA hydratase / 3-hydroxybutyryl-CoA epimerase: CtCNB1_1297; 3-hydroxyacyl-CoA dehydrogenase: CtCNB1_2954, CtCNB1_3763, CtCNB1_4204.
  (S)-3-Hydroxybutanoyl-CoA <=> Acetoacetyl-CoA. (S)-3-Hydroxybutanoyl-CoA + NADP+ <=> Acetoacetyl-CoA + NADPH + H+ (R01976, EC 1.1.1.157). Catalysed by 3-hydroxybutyryl-CoA dehydrogenase: CtCNB1_3916, CtCNB1_4308.
  (S)-3-Hydroxybutanoyl-CoA <=> (R)-3-Hydroxybutanoyl-CoA (R03276, EC 5.1.2.3). Catalysed by 3-hydroxyacyl-CoA dehydrogenase / enoyl-CoA hydratase / 3-hydroxybutyryl-CoA epimerase: CtCNB1_1297.
  (R)-3-Hydroxybutanoyl-CoA <=> Acetoacetyl-CoA. (R)-3-Hydroxybutanoyl-CoA + NADP+ <=> Acetoacetyl-CoA + NADPH + H+ (R01977, EC 1.1.1.36). Catalysed by acetoacetyl-CoA reductase: CtCNB1_2350.
  (R)-3-Hydroxybutanoyl-CoA <=> Poly-beta-hydroxybutyrate. n (R)-3-Hydroxybutanoyl-CoA <=> Poly-beta-hydroxybutyrate + n CoA (R04254, EC 2.3.1.304). Catalysed by poly[(R)-3-hydroxyalkanoate] polymerase subunit PhaC: CtCNB1_2352, CtCNB1_3193.
  Poly-beta-hydroxybutyrate <=> (R)-3-((R)-3-Hydroxybutanoyloxy)butanoate. Poly-beta-hydroxybutyrate + H2O <=> Poly[(R)-3-hydroxybutanoate]x + (R)-3-((R)-3-Hydroxybutanoyloxy)butanoate (R05118, EC 3.1.1.75). Catalysed by poly(3-hydroxybutyrate) depolymerase: CtCNB1_2338, CtCNB1_2339.
  (R)-3-((R)-3-Hydroxybutanoyloxy)butanoate <=> (R)-3-Hydroxybutanoate. (R)-3-((R)-3-Hydroxybutanoyloxy)butanoate + H2O <=> 2 (R)-3-Hydroxybutanoate (R00048, EC 3.1.1.22). Catalysed by hydroxybutyrate-dimer hydrolase: CtCNB1_1224.
  4-Hydroxybutanoic acid <=> Succinate semialdehyde. 4-Hydroxybutanoic acid + NAD+ <=> Succinate semialdehyde + NADH + H+ (R01644, EC 1.1.1.61). Catalysed by 4-hydroxybutyrate dehydrogenase: CtCNB1_1590, CtCNB1_3095.
  Maleic acid <=> Fumarate (R01087, EC 5.2.1.1). Catalysed by maleate isomerase: CtCNB1_2933.
  Succinyl-CoA <=> Succinate. Succinyl-CoA + Acetate <=> Acetyl-CoA + Succinate (R10343, EC 2.8.3.18). Catalysed by succinyl-CoA:acetate CoA-transferase: CtCNB1_0090, CtCNB1_0236.

## Other genes on the map
  CtCNB1_2185: 3-oxoacid CoA-transferase,
  CtCNB1_2187: 3-oxoacid CoA-transferase,
